# Endometrial cancer - Mus musculus (house mouse)
KEGG pathway mmu05213
Organism: Mus musculus (house mouse) (Eukaryotes > Animals > Mammals > Rodents)
Class: Human Diseases > Cancer: specific types

Endometrial cancer (EC) is the most common gynaecological malignancy and the fourth most common malignancy in women in the developed world after breast, colorectal and lung cancer. Two types of endometrial carcinoma are distinguished with respect to biology and clinical course. Type-I carcinoma is related to hyperestrogenism by association with endometrial hyperplasia, frequent expression of estrogen and progesterone receptors and younger age, whereas type-II carcinoma is unrelated to estrogen, associated with atrophic endometrium, frequent lack of estrogen and progesterone receptors and older age. The morphologic differences in these cancers are mirrored in their molecular genetic profile with type I showing defects in DNA-mismatch repair and mutations in PTEN, K-ras, and beta-catenin, and type II showing aneuploidy, p53 mutations, and her2/neu amplification.

Interactions and regulation:
Pten has lost its interaction with Phosphatidylinositol-3,4,5-trisphosphate.
Egf activates Egfr.
Egfr activates Pik3ca group (Pik3ca, Pik3cd, Pik3r1, Pik3r2, Pik3r3, Pik3cb) and Grb2.
Grb2 activates Sos1/Sos2.
Sos1/Sos2 activates Hras/Kras/Nras.
Hras/Kras/Nras activates Braf/Raf1/Araf.
Braf/Raf1/Araf activates Map2k1/Map2k2 by phosphorylation.
Map2k1/Map2k2 activates Mapk1/Mapk3 by phosphorylation.
Mapk1/Mapk3 activates Elk1 by phosphorylation.
Pik3ca group is linked to Pdpk1 and Ilk via Phosphatidylinositol-3,4,5-trisphosphate.
Ilk activates Akt1/Akt2/Akt3 by phosphorylation.
Akt1/Akt2/Akt3 inhibits Casp9, Bad and Foxo3 by phosphorylation.
Pdpk1 activates Akt1/Akt2/Akt3 by phosphorylation.
Kras activates Braf/Raf1/Araf.
The complex of Axin1/Axin2 + Gsk3b + Apc/Apc2 has lost its interaction with Ctnnb1.
Ctnnb1 activates Lef1 group (Lef1, Tcf7, Tcf7l1, Tcf7l2).
Lef1 group induces expression of Myc and Ccnd1.
Trp53 has lost its interaction with Cdkn1a, Gadd45a/Gadd45b/Gadd45g, Bax, Bak1, Ddb2 and Polk.

Genes:
Ddb2 (107986): DNA damage-binding protein 2 isoform 1 [K10140]
Braf (109880): serine/threonine-protein kinase B-raf [K04365; EC 2.7.11.1]
Raf1 (110157): RAF proto-oncogene serine/threonine-protein kinase isoform 1 [K04366; EC 2.7.11.1]
Akt1 (11651): RAC-alpha serine/threonine-protein kinase isoform 1 [K04456; EC 2.7.11.1]
Akt2 (11652): RAC-beta serine/threonine-protein kinase [K04456; EC 2.7.11.1]
Apc (11789): adenomatous polyposis coli protein isoform 2 [K02085]
Araf (11836): serine/threonine-protein kinase A-Raf isoform 1 [K08845; EC 2.7.11.1]
Axin1 (12005): axin-1 isoform 2 [K02157]
Axin2 (12006): axin-2 [K04385]
Bad (12015): bcl2-associated agonist of cell death isoform 1 [K02158]
Bak1 (12018): bcl-2 homologous antagonist/killer [K14021]
Bax (12028): apoptosis regulator BAX isoform 1 [K02159]
Casp9 (12371): caspase-9 isoform 1 precursor [K04399; EC 3.4.22.62]
Ctnna1 (12385): catenin alpha-1 [K05691]
Ctnna2 (12386): catenin alpha-2 isoform 2 [K05691]
Ctnnb1 (12387): catenin beta-1 [K02105]
Ccnd1 (12443): G1/S-specific cyclin-D1 isoform 2 [K04503]
Cdh1 (12550): cadherin-1 preproprotein [K05689]
Cdkn1a (12575): cyclin-dependent kinase inhibitor 1 [K06625]
Gadd45a (13197): growth arrest and DNA damage-inducible protein GADD45 alpha [K04402]
Egf (13645): pro-epidermal growth factor isoform 1 preproprotein [K04357]
Egfr (13649): epidermal growth factor receptor isoform 1 precursor [K04361; EC 2.7.10.1]
Elk1 (13712): ETS domain-containing protein Elk-1 [K04375]
Erbb2 (13866): receptor tyrosine-protein kinase erbB-2 precursor [K05083; EC 2.7.10.1]
Grb2 (14784): growth factor receptor-bound protein 2 [K04364]
Hras (15461): GTPase HRas isoform 1 [K02833]
Ilk (16202): integrin-linked protein kinase [K06272; EC 2.7.11.1]
Kras (16653): GTPase KRas isoform 2 [K07827]
Lef1 (16842): lymphoid enhancer-binding factor 1 isoform a [K04492]
Mlh1 (17350): DNA mismatch repair protein Mlh1 isoform 1 [K08734]
Myc (17869): myc proto-oncogene protein isoform a [K04377]
Gadd45b (17873): growth arrest and DNA damage-inducible protein GADD45 beta [K04402]
Nras (18176): GTPase NRas [K07828]
Pdpk1 (18607): 3-phosphoinositide-dependent protein kinase 1 isoform A [K06276; EC 2.7.11.1]
Pik3ca (18706): phosphatidylinositol 4,5-bisphosphate 3-kinase catalytic subunit alpha isoform [K00922; EC 2.7.1.153]
Pik3cd (18707): phosphatidylinositol 4,5-bisphosphate 3-kinase catalytic subunit delta isoform isoform a [K00922; EC 2.7.1.153]
Pik3r1 (18708): phosphatidylinositol 3-kinase regulatory subunit alpha isoform 2 [K02649]
Pik3r2 (18709): phosphatidylinositol 3-kinase regulatory subunit beta isoform 1 [K02649]
Pik3r3 (18710): phosphatidylinositol 3-kinase regulatory subunit gamma isoform 1 [K02649]
Pten (19211): phosphatidylinositol 3,4,5-trisphosphate 3-phosphatase and dual-specificity protein phosphatase PTEN [K01110; EC 3.1.3.16, 3.1.3.48, 3.1.3.67]
Sos1 (20662): son of sevenless homolog 1 [K03099]
Sos2 (20663): son of sevenless homolog 2 [K03099]
Tcf7 (21414): transcription factor 7 isoform 1 [K02620]
Tcf7l1 (21415): transcription factor 7-like 1 isoform 1 [K04490]
Tcf7l2 (21416): transcription factor 7-like 2 isoform 1 [K04491]
Ctnna3 (216033): catenin alpha-3 isoform 1 [K05691]
Trp53 (22059): cellular tumor antigen p53 isoform a [K04451]
Akt3 (23797): RAC-gamma serine/threonine-protein kinase [K04456; EC 2.7.11.1]
Apc2 (23805): adenomatous polyposis coli protein 2 isoform 2 precursor [K02085]
Gadd45g (23882): growth arrest and DNA damage-inducible protein GADD45 gamma [K04402]
Map2k1 (26395): dual specificity mitogen-activated protein kinase kinase 1 isoform 1 [K04368; EC 2.7.12.2]
Map2k2 (26396): dual specificity mitogen-activated protein kinase kinase 2 isoform 1 [K04369; EC 2.7.12.2]
Mapk1 (26413): mitogen-activated protein kinase 1 [K04371; EC 2.7.11.24]
Mapk3 (26417): mitogen-activated protein kinase 3 [K04371; EC 2.7.11.24]
Polk (27015): DNA polymerase kappa isoform a [K03511; EC 2.7.7.7]
Foxo3 (56484): forkhead box protein O3 [K09408]
Gsk3b (56637): glycogen synthase kinase-3 beta isoform 1 [K03083; EC 2.7.11.26]
Pik3cb (74769): phosphatidylinositol 4,5-bisphosphate 3-kinase catalytic subunit beta isoform [K00922; EC 2.7.1.153]

Compounds on the reference map, across all species:
Phosphatidylinositol-3,4,5-trisphosphate

Diseases:
Endometrial cancer (H00026)

Related pathways:
MAPK signaling pathway; ErbB signaling pathway; Cytokine-cytokine receptor interaction; Cell cycle; p53 signaling pathway; PI3K-Akt signaling pathway; Wnt signaling pathway; Adherens junction

References:
Ryan AJ et al. Endometrial cancer. Cell Tissue Res 322:53-61 (2005) doi:10.1007/s00441-005-1109-5
Lax SF. Molecular genetic pathways in various types of endometrial carcinoma: from a phenotypical to a molecular-based classification. Virchows Arch 444:213-23 (2004) doi:10.1007/s00428-003-0947-3
Shiozawa T and Konishi I. Early endometrial carcinoma: clinicopathology, hormonal aspects, molecular genetics, diagnosis, and treatment. Int J Clin Oncol 11:13-21 (2006) doi:10.1007/s10147-005-0546-1
Hecht JL and Mutter GL. Molecular and pathologic aspects of endometrial carcinogenesis. J Clin Oncol 24:4783-91 (2006) doi:10.1200/JCO.2006.06.7173
Matias-Guiu X et al. Molecular pathology of endometrial hyperplasia and carcinoma. Hum Pathol 32:569-77 (2001) doi:10.1053/hupa.2001.25929
Slomovitz BM et al. Her-2/neu overexpression and amplification in uterine papillary serous carcinoma. J Clin Oncol 22:3126-32 (2004) doi:10.1200/JCO.2004.11.154
Saffari B et al. Amplification and overexpression of HER-2/neu (c-erbB2) in endometrial cancers: correlation with overall survival. Cancer Res 55:5693-8 (1995) PMID:7585656
Kim D and Chung J. Akt: versatile mediator of cell survival and beyond. J Biochem Mol Biol 35:106-15 (2002) doi:10.5483/bmbrep.2002.35.1.106
